A KEGG organism pathway
Organism: Polynucleobacter sp. SHI2 (Prokaryotes > Bacteria > Betaproteobacteria > Polynucleobacter)
Derived from the reference map by orthology, which does not show that the pathway is active here.

Reactions
Succinate + Quinone => Fumarate + Hydroquinone. Quinone + Succinate <=> Hydroquinone + Fumarate (R02164, EC 1.3.5.1). Catalysed by succinate dehydrogenase flavoprotein subunit: sdhA (PSHI2_12870); succinate dehydrogenase iron-sulfur subunit: sdhB (PSHI2_12860); succinate dehydrogenase cytochrome b subunit: sdhC (PSHI2_12890); succinate dehydrogenase membrane anchor subunit: sdhD (PSHI2_12880).
Ubiquinone + NADH + H+ => Ubiquinol + NAD+. Ubiquinone + NADH + H+ + 4 H+ <=> Ubiquinol + NAD+ + 4 H+ (R11945, EC 7.1.1.2). Catalysed by NADH-quinone oxidoreductase subunit A: nuoA (PSHI2_06450); NADH-quinone oxidoreductase subunit B: nuoB1 (PSHI2_06460); NADH-quinone oxidoreductase subunit C: nuoC (PSHI2_06470); NADH-quinone oxidoreductase subunit D: nuoD (PSHI2_06480); NADH-quinone oxidoreductase subunit E: nuoE (PSHI2_06490); NADH-quinone oxidoreductase subunit F: nuoF (PSHI2_06500); NADH-quinone oxidoreductase subunit G: PSHI2_06510; NADH-quinone oxidoreductase subunit H: nuoH (PSHI2_06520); NADH-quinone oxidoreductase subunit I: nuoI (PSHI2_06530); NADH-quinone oxidoreductase subunit J: nuoJ (PSHI2_06540); NADH-quinone oxidoreductase subunit K: nuoK (PSHI2_06550); NADH-quinone oxidoreductase subunit L: nuoL (PSHI2_06560); NADH-quinone oxidoreductase subunit M: nuoM (PSHI2_06570); NADH-quinone oxidoreductase subunit N: nuoN (PSHI2_06580).

Other genes on the map
PSHI2_15170: membrane protein [K00404; EC 7.1.1.9]
petA (PSHI2_01360): (GenBank) ubiquinol-cytochrome c reductase iron-sulfur subunit [K00411; EC 7.1.1.8]
petB (PSHI2_01370): ubiquinol-cytochrome c reductase cytochrome b subunit [K00412]
petC (PSHI2_01380): ubiquinol-cytochrome c reductase cytochrome c1 subunit [K00413]
ppk (PSHI2_06920): (GenBank) polyphosphate kinase [K00937; EC 2.7.4.1]
ppa (PSHI2_17350): (GenBank) inorganic pyrophosphatase [K01507; EC 3.6.1.1]
atpB-1 (PSHI2_00180): F-type H+-transporting ATPase subunit a [K02108]
atpF (PSHI2_00200): F-type H+-transporting ATPase subunit b [K02109]
atpE (PSHI2_00190): F-type H+-transporting ATPase subunit c [K02110]
atpA (PSHI2_00220): (GenBank) ATP synthase subunit alpha [K02111; EC 7.1.2.2, 7.2.2.1]
atpD (PSHI2_00240): (GenBank) ATP synthase subunit beta [K02112; EC 7.1.2.2, 7.2.2.1]
atpH (PSHI2_00210): F-type H+-transporting ATPase subunit delta [K02113]
atpC (PSHI2_00250): F-type H+-transporting ATPase subunit epsilon [K02114]
atpG (PSHI2_00230): F-type H+-transporting ATPase subunit gamma [K02115]
ctaB (PSHI2_22260): (GenBank) protoheme IX farnesyltransferase [K02257; EC 2.5.1.141]
PSHI2_22270: cytochrome c oxidase subunit I [K02259; EC 1.17.99.9]
ctaD (PSHI2_22340): (GenBank) cytochrome c oxidase subunit 1 [K02274; EC 7.1.1.9]
PSHI2_22350: hypothetical protein [K02275; EC 7.1.1.9]
coxC (PSHI2_22310): (GenBank) cytochrome c oxidase subunit III [K02276; EC 7.1.1.9]
PSHI2_00380: cytochrome c551 [K08738]
ppk2 (PSHI2_09110): (GenBank) polyphosphate kinase [K22468; EC 2.7.4.34]
PSHI2_16790: polyphosphate kinase 2 [K22468; EC 2.7.4.34]

Name of this pathway: Oxidative phosphorylation - Polynucleobacter sp. SHI2
KEGG pathway poly00190
Class: Metabolism > Energy metabolism

Modules complete in this genome
NADH:quinone oxidoreductase, prokaryotes (M00144)
Succinate dehydrogenase, prokaryotes (M00149)
Cytochrome bc1 complex respiratory unit (M00151)
Cytochrome c oxidase, prokaryotes (M00155)
F-type ATPase, prokaryotes and chloroplasts (M00157)
